Menaquinone biosynthesis in Chryseobacterium polytrichastri

Class: Quinol/quinone metabolism. Proteins placed by automatic annotation (unreviewed entries).

Sub-pathway: menaquinol from 1,4-dihydroxy-2-naphthoate
Step 1 of 2: 1,4-dihydroxy-2-naphthoate polyprenyltransferase (EC 2.5.1.74). Genes: menA (SAMN05444267_102370, A0A1M7D0C5)
  an all-trans-polyprenyl diphosphate + 1,4-dihydroxy-2-naphthoate + H(+) = a 2-demethylmenaquinol + CO2 + diphosphate [RHEA:26478]
Step 2 of 2: demethylmenaquinone methyltransferase (EC 2.1.1.163). Genes: menG (SAMN05444267_100252, A0A1M6QPY9)
  a 2-demethylmenaquinol + S-adenosyl-L-methionine = a menaquinol + S-adenosyl-L-homocysteine + H(+) [RHEA:42640]

Not placed at a step:
Member: 2-succinyl-5-enolpyruvyl-6-hydroxy-3-cyclohexene-1-carboxylic-acid synthase (EC 2.2.1.9). Genes: menD (SAMN05444267_10151, A0A1M6Z7Z4)
  isochorismate + 2-oxoglutarate + H(+) = 5-enolpyruvoyl-6-hydroxy-2-succinyl-cyclohex-3-ene-1-carboxylate + CO2 [RHEA:25593]
Member: 1,4-dihydroxy-2-naphthoyl-CoA synthase (EC 4.1.3.36). Genes: menB (SAMN05444267_102371, A0A1M7D0L2)
  2-succinylbenzoyl-CoA + H(+) = 1,4-dihydroxy-2-naphthoyl-CoA + H2O [RHEA:26562]
